Pathway: Homologous recombination - Wujia chipingensis
KEGG pathway wcp03440
Organism: Wujia chipingensis (Prokaryotes > Bacteria > Clostridia > Wujia)
Projected from a reference pathway through KEGG orthologs, so not all of it need apply to this organism.
Class: Genetic Information Processing > Replication and repair

[Genes]
recJ (H9Q76_01590): single-stranded-DNA-specific exonuclease RecJ [K07462; EC 3.1.-.-]
H9Q76_04010: single-stranded DNA-binding protein [K03111]
recF (H9Q76_00425): DNA replication/repair protein RecF [K03629]
recO (H9Q76_07905): DNA repair protein RecO [K03584]
recR (H9Q76_01425): recombination protein RecR [K06187]
recA (H9Q76_05960): recombinase RecA [K03553]
polA (H9Q76_06380): DNA polymerase I [K02335; EC 2.7.7.7]
ruvA (H9Q76_06920): Holliday junction branch migration protein RuvA [K03550]
ruvB (H9Q76_06915): Holliday junction branch migration DNA helicase RuvB [K03551; EC 5.6.2.4]
H9Q76_00460: putative DNA binding domain-containing protein [K03655; EC 5.6.2.4]
recG (H9Q76_05755): ATP-dependent DNA helicase RecG [K03655; EC 5.6.2.4]
H9Q76_00805: AAA family ATPase [K03581; EC 3.1.11.5]
H9Q76_04235: DNA polymerase III subunit alpha [K02337; EC 2.7.7.7]
H9Q76_08705: PolC-type DNA polymerase III [K03763; EC 2.7.7.7]
H9Q76_00415: DNA polymerase III subunit beta [K02338; EC 2.7.7.7]
dnaX (H9Q76_01415): DNA polymerase III subunit gamma/tau [K02343; EC 2.7.7.7]
holA (H9Q76_03250): DNA polymerase III subunit delta [K02340; EC 2.7.7.7]
holB (H9Q76_01290): DNA polymerase III subunit delta' [K02341; EC 2.7.7.7]
priA (H9Q76_08820): primosomal protein N' [K04066; EC 5.6.2.4]
